L-histidine degradation into L-glutamate in Sporolactobacillus nakayamae

Class: Amino-acid degradation. Proteins placed by automatic annotation (unreviewed entries).

Sub-pathway: N-formimidoyl-L-glutamate from L-histidine
Step 1 of 3: histidine ammonia-lyase (EC 4.3.1.3). Genes: SAMN02982927_02498 (A0A1I2U239)
  L-histidine = trans-urocanate + NH4(+) [RHEA:21232]
Step 2 of 3: urocanate hydratase (EC 4.2.1.49). Genes: SAMN02982927_02483 (A0A1I2TZF1)
  4-imidazolone-5-propanoate = trans-urocanate + H2O [RHEA:13101]
Step 3 of 3: imidazolonepropionase (EC 3.5.2.7). Genes: hutI (SAMN02982927_02482, A0A1I2TZ12)
  4-imidazolone-5-propanoate + H2O = N-formimidoyl-L-glutamate [RHEA:23660]
